UMP biosynthesis via salvage pathway in Prevotella pectinovora

Class: Pyrimidine metabolism. Proteins placed by automatic annotation (unreviewed entries).

Sub-pathway: UMP from uridine
Step 1 of 1: uridine/cytidine kinase (EC 2.7.1.48). Genes: udk (ST44_06265, A0A0D0HD10)
  cytidine + ATP = CMP + ADP + H(+) [RHEA:24674]
  uridine + ATP = UMP + ADP + H(+) [RHEA:16825]
